One subsystem of ccrgem Chondrus 1.3, a genome-scale metabolic model of Chondrus crispus: 3 reactions and 2 genes.

- all-trans-nonaprenyl diphosphate + 4-Hydroxybenzoate → diphosphate + 3-nonaprenyl-4-hydroxybenzoate in the cytosol. solanesyl-diphosphate:4-hydroxybenzoate nonaprenyltransferase, encoded by CHC_T00002263001_1.
- S-adenosyl-L-methionine + 3,4-dihydroxy-5-all-trans-nonaprenylbenzoate → 3-methoxy-4-hydroxy-5-all-trans-nonaprenylbenzoate + S-adenosyl-L-homocysteine + H+ in the cytosol. nonaprenyldihydroxybenzoate methyltransferase, encoded by CHC_T00007491001_1.
- 3-demethylubiquinol-9 + S-adenosyl-L-methionine → H+ + ubiquinol-9 + S-adenosyl-L-homocysteine in the cytosol. 2-octaprenyl-3-methyl-5-hydroxy-6-methoxy-1,4-benzoquinone methyltransferase, encoded by CHC_T00007491001_1.

Genes: CHC_T00002263001_1, CHC_T00007491001_1

Subsystem: ubiquinol-9 biosynthesis (eukaryotic)